EMBL GEMs Micromonospora rosaria DSM 803: Pentose phosphate pathway
Organism: Micromonospora rosaria DSM 803
9 reactions and 13 genes.
The model file names no subsystems; reactions are grouped by the subsystem or pathway that their identifiers have in BiGG, VMH, KEGG or MetaCyc, so a group may be only a fragment of its pathway.

1. 2-dehydro-3-deoxy-phosphogluconate aldolase, EC 4.1.2.55
   2-Dehydro-3-deoxy-D-gluconate 6-phosphate => Glyceraldehyde 3-phosphate + Pyruvate  (cytosol)
   Genes: WP_067364832.1 or WP_067370273.1

2. Transaldolase, EC 2.2.1.2
   Glyceraldehyde 3-phosphate + Sedoheptulose 7-phosphate <=> D-Erythrose 4-phosphate + D-Fructose 6-phosphate  (cytosol)
   Genes: WP_067365596.1

3. Transketolase, EC 2.2.1.1
   D-Erythrose 4-phosphate + D-Xylulose 5-phosphate <=> D-Fructose 6-phosphate + Glyceraldehyde 3-phosphate  (cytosol)
   Genes: WP_067365599.1 or (WP_067364001.1 and WP_067366941.1)

4. Transketolase, EC 2.2.1.1
   Alpha-D-Ribose 5-phosphate + D-Xylulose 5-phosphate <=> Glyceraldehyde 3-phosphate + Sedoheptulose 7-phosphate  (cytosol)
   Genes: WP_067365599.1 or (WP_067364001.1 and WP_067366941.1)

5. Glucose 6-phosphate dehydrogenase, EC 1.1.1.49
   D-Glucose 6-phosphate + NADP+ <=> 6-phospho-D-glucono-1,5-lactone + H+ + NADPH  (cytosol)
   Genes: WP_067366010.1

6. 6-phosphogluconolactonase, EC 3.1.1.31
   6-phospho-D-glucono-1,5-lactone + H2O => 6-Phospho-D-gluconate + H+  (cytosol)
   Genes: WP_067366015.1 or WP_067373735.1

7. Phosphogluconate dehydrogenase, EC 1.1.1.44
   6-Phospho-D-gluconate + NADP+ => CO2 + NADPH + D-Ribulose 5-phosphate  (cytosol)
   Genes: WP_067359708.1 or WP_067366608.1

8. Ribulose 5-phosphate 3-epimerase, EC 5.1.3.1
   D-Ribulose 5-phosphate <=> D-Xylulose 5-phosphate  (cytosol)
   Genes: WP_067368941.1

9. Ribose-5-phosphate isomerase, EC 5.3.1.6
   Alpha-D-Ribose 5-phosphate <=> D-Ribulose 5-phosphate  (cytosol)
   Genes: WP_067370120.1

Genes: WP_067364832.1, WP_067370273.1, WP_067366010.1, WP_067359708.1, WP_067366608.1, WP_067366015.1, WP_067373735.1, WP_067368941.1, WP_067370120.1, WP_067365596.1, WP_067365599.1, WP_067364001.1, WP_067366941.1